N(7)-methylguanine-tRNA biosynthesis in Antarctobacter aquimaris

Class: tRNA modification. Proteins placed by automatic annotation (unreviewed entries).

Member: tRNA (guanine(46)-N(7))-methyltransferase (EC 2.1.1.33). Genes: trmB (MAA8898_02282, A0A238KDG4)
  guanosine(46) in tRNA + S-adenosyl-L-methionine = N(7)-methylguanosine(46) in tRNA + S-adenosyl-L-homocysteine [RHEA:42708]
